Phosphotransferase system (PTS) - Affinundibacterium cyanobacteriorum
KEGG pathway ucy02060
Organism: Affinundibacterium cyanobacteriorum (Prokaryotes > Bacteria > Betaproteobacteria > Affinundibacterium)
Derived from the reference map by orthology, which does not show that the pathway is active here.
Only part of this genome's gene assignments is listed here.
Class: Environmental Information Processing > Membrane transport

Interactions and regulation (reference wiring, genes placed by orthology)
  Nitrogen is linked to RF679_04210 [ptsN] (relation type not given).

Genes
  RF679_04210: PTS sugar transporter subunit IIA [K02806; EC 2.7.1.-]
  ptsP (RF679_17730): phosphoenolpyruvate-protein phosphotransferase (PTS system enzyme I) [K08483; EC 2.7.3.9]
